Pathway: Pyruvate metabolism - Flammeovirgaceae bacterium
KEGG pathway fbt00620
Organism: Flammeovirgaceae bacterium (Prokaryotes > Bacteria > Bacteroidota > unclassified Flammeovirgaceae)
Genes are placed on KEGG's reference pathway by orthology. The organism may not use every step.
Class: Metabolism > Carbohydrate metabolism

Pyruvate oxidation, pyruvate => acetyl-CoA (module M00307, complete in this genome)
1. Pyruvate + Thiamin diphosphate => 2-(alpha-Hydroxyethyl)thiamine diphosphate. Pyruvate + Thiamin diphosphate <=> 2-(alpha-Hydroxyethyl)thiamine diphosphate + CO2 (R00014, EC 1.2.4.1). Catalysed by pyruvate dehydrogenase E1 component subunit alpha: D770_17720; pyruvate dehydrogenase E1 component subunit beta: D770_03730.
2. 2-(alpha-Hydroxyethyl)thiamine diphosphate + Enzyme N6-(lipoyl)lysine <=> [Dihydrolipoyllysine-residue acetyltransferase] S-acetyldihydrolipoyllysine + Thiamin diphosphate (R03270, EC 1.2.4.1). Catalysed by pyruvate dehydrogenase E1 component subunit alpha: D770_17720; pyruvate dehydrogenase E1 component subunit beta: D770_03730.
3. [Dihydrolipoyllysine-residue acetyltransferase] S-acetyldihydrolipoyllysine <=> Acetyl-CoA + Enzyme N6-(dihydrolipoyl)lysine. Acetyl-CoA + Enzyme N6-(dihydrolipoyl)lysine <=> CoA + [Dihydrolipoyllysine-residue acetyltransferase] S-acetyldihydrolipoyllysine (R02569, EC 2.3.1.12). Catalysed by pyruvate dehydrogenase E2 component (dihydrolipoyllysine-residue acetyltransferase): D770_09275.
- Alternative to steps 1-3: Pyruvate => Acetyl-CoA. Pyruvate + CoA + NAD+ <=> Acetyl-CoA + CO2 + NADH + H+ (R00209, EC 1.2.1.104). Catalysed by pyruvate dehydrogenase E1 component subunit alpha: D770_17720; pyruvate dehydrogenase E1 component subunit beta: D770_03730; dihydrolipoyl dehydrogenase: D770_09845, D770_11135; pyruvate dehydrogenase E2 component (dihydrolipoyllysine-residue acetyltransferase): D770_09275.
4. Enzyme N6-(dihydrolipoyl)lysine <=> Enzyme N6-(lipoyl)lysine. Enzyme N6-(dihydrolipoyl)lysine + NAD+ <=> Enzyme N6-(lipoyl)lysine + NADH + H+ (R07618, EC 1.8.1.4). Catalysed by dihydrolipoyl dehydrogenase: D770_09845, D770_11135.

Phosphate acetyltransferase-acetate kinase pathway, acetyl-CoA => acetate (module M00579, complete in this genome)
1. Acetyl-CoA <=> Acetyl phosphate. Acetyl-CoA + Orthophosphate <=> CoA + Acetyl phosphate (R00230, EC 2.3.1.8). Catalysed by phosphate acetyltransferase: D770_23650.
2. Acetyl phosphate <=> Acetate. ATP + Acetate <=> ADP + Acetyl phosphate (R00315, EC 2.7.2.1). Catalysed by acetate kinase: D770_23645.

CAM (Crassulacean acid metabolism), dark (module M00168, complete in this genome)
1. Phosphoenolpyruvate + CO2 => Oxaloacetate. Orthophosphate + Oxaloacetate <=> H2O + Phosphoenolpyruvate + CO2 (R00345, EC 4.1.1.31). Catalysed by phosphoenolpyruvate carboxylase: D770_03010.
2. Oxaloacetate <=> (S)-Malate. (S)-Malate + NAD+ <=> Oxaloacetate + NADH + H+ (R00342, EC 1.1.1.37). Catalysed by malate dehydrogenase: D770_25405.

Further reactions
- (S)-Malate <=> Pyruvate + CO2. (S)-Malate + NADP+ <=> Pyruvate + CO2 + NADPH + H+ (R00216, EC 1.1.1.40). Catalysed by malate dehydrogenase (oxaloacetate-decarboxylating)(NADP+): D770_21635.
- Phosphoenolpyruvate => Pyruvate. ATP + Pyruvate <=> ADP + Phosphoenolpyruvate (R00200, EC 2.7.1.40). Catalysed by pyruvate kinase: D770_18980, D770_03800.
- Acetyl phosphate => Acetate. Acetyl phosphate + H2O <=> Acetate + Orthophosphate (R00317, EC 3.6.1.7). Catalysed by acylphosphatase: D770_18670.
- Acetyl-CoA + Formate <=> Pyruvate. Acetyl-CoA + Formate <=> CoA + Pyruvate (R00212, EC 2.3.1.54). Catalysed by formate C-acetyltransferase: D770_01295.
- Acetate <=> Acetyl adenylate. ATP + Acetate <=> Diphosphate + Acetyl adenylate (R00316, EC 6.2.1.1). Catalysed by acetyl-CoA synthetase: D770_22190.
- Acetyl adenylate <=> Acetyl-CoA. Acetyl adenylate + CoA <=> AMP + Acetyl-CoA (R00236, EC 6.2.1.1). Catalysed by acetyl-CoA synthetase: D770_22190.
- Acetyl-CoA => Acetoacetyl-CoA. 2 Acetyl-CoA <=> CoA + Acetoacetyl-CoA (R00238, EC 2.3.1.9). Catalysed by acetyl-CoA C-acetyltransferase: D770_21790.
- Pyruvate => Oxaloacetate. ATP + Pyruvate + HCO3- <=> ADP + Orthophosphate + Oxaloacetate (R00344, EC 6.4.1.1). Catalysed by pyruvate carboxylase: D770_19580.
- Acetyl-CoA => Malonyl-CoA. ATP + Acetyl-CoA + HCO3- <=> ADP + Orthophosphate + Malonyl-CoA (R00742, EC 6.4.1.2). Catalysed by acetyl-CoA carboxylase, biotin carboxylase subunit: D770_05845; acetyl-CoA carboxylase carboxyl transferase subunit alpha: D770_01660; acetyl-CoA carboxylase carboxyl transferase subunit beta: D770_11800; acetyl-CoA carboxylase biotin carboxyl carrier protein: D770_05840.
- Acetyl-CoA => alpha-Isopropylmalate. alpha-Isopropylmalate + CoA <=> Acetyl-CoA + 3-Methyl-2-oxobutanoic acid + H2O (R01213, EC 2.3.3.13). Catalysed by 2-isopropylmalate synthase: D770_26370.
- (R)-Lactate <=> Pyruvate. (R)-Lactate + NAD+ <=> Pyruvate + NADH + H+ (R00704, EC 1.1.1.28). Catalysed by D-lactate dehydrogenase: D770_20140.
- Oxaloacetate <=> Phosphoenolpyruvate. ATP + Oxaloacetate <=> ADP + Phosphoenolpyruvate + CO2 (R00341, EC 4.1.1.49). Catalysed by phosphoenolpyruvate carboxykinase (ATP): D770_03515.
- Phosphoenolpyruvate => Pyruvate. Nucleoside triphosphate + Pyruvate <=> NDP + Phosphoenolpyruvate (R02320, EC 2.7.1.40). Catalysed by pyruvate kinase: D770_18980, D770_03800.
- (S)-Malate <=> Fumarate. (S)-Malate <=> Fumarate + H2O (R01082, EC 4.2.1.2). Catalysed by fumarate hydratase, class II: D770_15950.
- (S)-Lactate <=> Pyruvate. (S)-Lactate + NAD+ <=> Pyruvate + NADH + H+ (R00703, EC 1.1.1.27). Catalysed by L-lactate dehydrogenase: D770_20890.
- Acetaldehyde <=> Acetate. Acetaldehyde + NAD+ + H2O <=> Acetate + NADH + H+ (R00710, EC 1.2.1.3). Catalysed by aldehyde dehydrogenase (NAD+): D770_16455.
- (R)-S-Lactoylglutathione => (R)-Lactate. (R)-S-Lactoylglutathione + H2O <=> Glutathione + (R)-Lactate (R01736, EC 3.1.2.6). Catalysed by hydroxyacylglutathione hydrolase: D770_25960, D770_21580.
- (R)-Lactaldehyde <=> Methylglyoxal. (R)-Lactaldehyde + NAD+ <=> Methylglyoxal + NADH + H+ (R02527, EC 1.1.1.79). Catalysed by glyoxylate/hydroxypyruvate reductase: D770_01540.
- (R)-S-Lactoylglutathione <=> Methylglyoxal. (R)-S-Lactoylglutathione <=> Glutathione + Methylglyoxal (R02530, EC 4.4.1.5). Catalysed by lactoylglutathione lyase: D770_02965.

Compounds on the reference map, across all species
Pyruvate; Acetyl-CoA; Acetate; Oxaloacetate; Succinate; Formate; Thiamin diphosphate; Phosphoenolpyruvate; Malonyl-CoA; Acetaldehyde; Fumarate; (S)-Malate; (S)-Lactate; Acetyl phosphate; (R)-Lactate; Acetoacetyl-CoA; (S)-Lactaldehyde; Ethanol; Methylglyoxal; (R)-Lactaldehyde; (R)-2-Hydroxybutane-1,2,4-tricarboxylate; (R)-2-Ethylmalate; alpha-Isopropylmalate; Acetylenedicarboxylate; (R)-S-Lactoylglutathione; 2-Hydroxyethylenedicarboxylate; 2-(alpha-Hydroxyethyl)thiamine diphosphate; Acetyl adenylate; 2-Propylmalate; Enzyme N6-(lipoyl)lysine; Enzyme N6-(dihydrolipoyl)lysine; [Dihydrolipoyllysine-residue acetyltransferase] S-acetyldihydrolipoyllysine

Modules complete in this genome
- Phosphate acetyltransferase-acetate kinase pathway, acetyl-CoA => acetate (M00579)
- CAM (Crassulacean acid metabolism), dark (M00168)
- Pyruvate oxidation, pyruvate => acetyl-CoA (M00307)

Related pathways
- Glycolysis / Gluconeogenesis; Citrate cycle (TCA cycle); Fatty acid biosynthesis; Alanine, aspartate and glutamate metabolism; Glycine, serine and threonine metabolism; Valine, leucine and isoleucine biosynthesis; Lysine biosynthesis; Glyoxylate and dicarboxylate metabolism; Propanoate metabolism; Butanoate metabolism; Nicotinate and nicotinamide metabolism
